EMBL GEMs Flexithrix dorotheae DSM 6795: Exchange and demand reactions
Organism: Flexithrix dorotheae DSM 6795
168 reactions.

Boundary reactions, extracellular space, both ways: D-Glucose; H2O; H+; 2-Phosphoglycolate; D-Glycerate 2-phosphate; L-Leucine; 3 Hydroxyphenylacetic acid; 3-Methylbutanoic acid; 3-Oxoadipate; 3-Phospho-D-glycerate; L-Alanine; 4-Hydroxy-L-threonine; Chloride; 5-Dehydro-D-gluconate; L-Arabinose; L Arabinitol; Acetaldehyde; Acetate; Choline; Cis-Aconitate; Phosphate; Ammonium; Adenine; L-Malate; L-Asparagine; L-Cysteine; D-Alanine; L-Glutamine; Glycine; L-Arginine; Cys-Gly; Maltose; Amylose (n=300 repeat units, alpha-1,4-glc); D Arabinose; Fe3+; L-Aspartate; Arsenite; Arsenate; Potassium; L-Proline; Cellobiose; Methanol; Butanol; Butyrate (n-C4:0); Calcium; Choline sulfate; Citrate; Magnesium; Mn2+; Co2+; Zinc; Succinate; Formate; Oxalate; CO2; Cu2+; O2; L-Glutamate; Cytidine; Decanoate (n-C10:0); Deoxycytidine; D-Lactate; Deoxyribose; D-Serine; D-Galacturonate; Ethanolamine; Ethanol; H2; Fe2+; Enterochelin; Fe-enterobactin; Ferrioxamine-E-fe; Ferrioxamine-E; Formamide; L-Fucose; Sn-Glycero-3-phosphoethanolamine; D-Galactose; D-Galactonate; D-Galactarate; Galactomannan(n=4 repeat units mannose, alpha-1,4 man); Galactomannan (n=600 repeat units mannose, alpha-1,4 man); Galactomannan(n=6 repeat units mannose, alpha-1,4 man); Galactitol; Reduced glutathione; D-Gluconate; D Gluconate; D-Glucarate; D-Glucuronate; Beta-1,3/1,4-glucan (Barley, n=6, Glc beta1->3,4 Glc); Beta-1,3/1,4-glucan (Barley, n=4, Glc beta1->3,4 Glc); D-Glyceraldehyde; Glycine betaine; Glycogen (n=1500 repeat units) (glc alpha 1,4/6 glc); Glycerol; 4-Amino-4-deoxy-L-arabinose modified core oligosaccharide lipid A (G. metallireducens, variant 1); 4-Amino-4-deoxy-L-arabinose modified core oligosaccharide lipid A (G. metallireducens, variant 2); Guanine; Hydrogen sulfide; 3-hydroxycinnamic acid; L-Histidine; 4-Hydroxyphenylacetate; 3-(3-hydroxy-phenyl)propionate; Hypoxanthine; Hexanoate (n-C6:0); Taurine; Isobutyrate; Isocitrate; Indole 3 acetaldehyde; L-Idonate; L-Isoleucine; Myo-Inositol; KDO(2)-lipid IV(A); Alpha L Arabinan; Lactose; KDO(2)-lipid (A); L-Lactate; Laminaribiose; Laminarin (n=30 repeat units, beta -1,3 glc); D-Malate; Maltoheptaose; Mannotetraose; Melibiose; Undecaprenyl diphosphate; NMN; Nitrite; N Ribosylnicotinamide C11H15N2O5; Nitrate; Uridine; Oxaloacetate; Undecaprenyl diphosphate galactose-rhamnose-mannose-abequose-acetyl; Octanoate (n-C8:0); Phenylacetic acid; Phthiocerol dimycocerosate A (Mtb); (R)-Pantothenate; Propionate (n-C3:0); Putrescine; Pyruvate; Sulfate; L-Valine; Raffinose; Ribitol; Spermidine; Urea; L-Rhamnose; D-Sorbitol; Sulfur; Sucrose; D-tartrate; L-tartrate; Tetrathionate.
Boundary reactions, extracellular space, both ways: Thymidine; Toluene; Trehalose; Thiosulfate; Undecaprenyl phosphate; Xanthine; Xylan (12 backbone units, 3 glcur side chain); Xylan (4 backbone units, 1 glcur side chain); Xylan (8 backbone units, 2 glcur side chain); Xylotriose; D-Xylose; Xylobiose; L-Xylulose.
Boundary reactions, cytosol, leaves the system: P-Cresol; 5'-deoxyribose; Heme O; Lipoate (protein bound); Siroheme.